Pathway: Cationic antimicrobial peptide (CAMP) resistance - Collimonas pratensis
KEGG pathway cpra01503
Organism: Collimonas pratensis (Prokaryotes > Bacteria > Betaproteobacteria > Collimonas)
Derived from the reference map by orthology, which does not show that the pathway is active here.
Class: Human Diseases > Drug resistance: antimicrobial

## Interactions and regulation (reference wiring, genes placed by orthology)
  acrA group (acrA, CPter91_1345 [acrA], CPter91_2032 [acrA], CPter91_4552 [acrA]) binds CPter91_0968 [acrB] group (CPter91_0968 [acrB], CPter91_1346 [acrB], CPter91_2031 [acrB], CPter91_4551 [acrB]).
  The complex of acrA group + CPter91_0968 [acrB] group binds CPter91_0971 [tolC]/CPter91_4295 [tolC].
  lpxA activates KDO2-lipid A.

## Genes
  arnC (CPter91_3206): undecaprenyl-phosphate 4-deoxy-4-formamido-L-arabinose transferase [K10012; EC 2.4.2.53]
  CPter91_3209: polysaccharide deacetylase family protein [K13014; EC 3.5.1.-]
  CPter91_1729: N-acetylmuramoyl-L-alanine amidase family protein [K01448; EC 3.5.1.28]
  amiC (CPter91_4399): N-acetylmuramoyl-L-alanine amidase AmiC [K01448; EC 3.5.1.28]
  CPter91_1674: peptidase Do family protein [K04771; EC 3.4.21.107]
  CPter91_4071: peptidase Do family protein [K04771; EC 3.4.21.107]
  dsbA (CPter91_5382): thiol:disulfide interchange protein DsbA [K03673; EC 1.8.4.15]
  cyp18 (CPter91_3051): peptidyl-prolyl cis-trans isomerase cyp18 domain protein [K03767; EC 5.2.1.8]
  acrA (CPter91_0969): acriflavine resistance protein A [K03585]
  CPter91_1345: efflux transporter, RND family, MFP subunit [K03585]
  CPter91_2032: efflux transporter, RND family, MFP subunit [K03585]
  CPter91_4552: efflux transporter, RND family, MFP subunit [K03585]
  CPter91_0968: RND transporter, hydrophobe/amphiphile efflux-1 family protein [K18138]
  CPter91_1346: RND transporter, hydrophobe/amphiphile efflux-1 family protein [K18138]
  CPter91_2031: export membrane family protein [K18138]
  CPter91_4551: export membrane family protein [K18138]
  CPter91_0971: type I secretion outer membrane, TolC family protein [K12340]
  CPter91_4295: outer membrane efflux family protein [K12340]
  lpxA (CPter91_3682): acyl-[acyl-carrier-protein]-UDP-N-acetylglucosamine O-acyltransferase [K00677; EC 2.3.1.129]
